Organism: Aminomonas paucivorans DSM 12260. Proteins placed by automatic annotation (unreviewed entries).

Sub-pathway: 5-aminolevulinate from L-glutamyl-tRNA(Glu)
Step 2 of 2: glutamate-1-semialdehyde 2,1-aminomutase (EC 5.4.3.8). Genes: hemL (Apau_0147, E3CWS9)
  (S)-4-amino-5-oxopentanoate = 5-aminolevulinate [RHEA:14265]

Sub-pathway: coproporphyrinogen-III from 5-aminolevulinate
Step 1 of 4: porphobilinogen synthase (EC 4.2.1.24). Genes: Apau_0145 (E3CWS7)
  2 5-aminolevulinate = porphobilinogen + 2 H2O + H(+) [RHEA:24064]

Pathway: protoporphyrin-IX biosynthesis (porphyrin-containing compound metabolism) in Aminomonas paucivorans DSM 12260.
